# Clade-specific metabolism > Brassicaceae > glucosinolate degradation

Organism: Lactuca sativa
Source: MapMan bin assignment (PLAZA 5.0)

Clade-specific metabolism > Brassicaceae > glucosinolate degradation > nitrilase (1):
Lsat_1_v5_gn_3_117240

Identifier: 30.1.2
Parent bin: Clade-specific metabolism > Brassicaceae
Child terms with annotated genes: Clade-specific metabolism > Brassicaceae > glucosinolate degradation > nitrilase (1)
